FMN biosynthesis in Proteiniclasticum ruminis

Class: Cofactor biosynthesis. Proteins placed by automatic annotation (unreviewed entries).

Sub-pathway: FMN from riboflavin (ATP route)
Step 1 of 1: riboflavin kinase (EC 2.7.1.26); FAD synthase (EC 2.7.7.2). Genes: SAMN04488695_101524 (A0A1I4YCS4)
  riboflavin + ATP = FMN + ADP + H(+) [RHEA:14357]
  FMN + ATP + H(+) = FAD + diphosphate [RHEA:17237]
